Pyruvate fermentation to lactate in Acetivibrio thermocellus ATCC 27405

Class: Fermentation. Proteins placed by automatic annotation (unreviewed entries).

Sub-pathway: (S)-lactate from pyruvate
Step 1 of 1: L-lactate dehydrogenase (EC 1.1.1.27). Genes: ldh (Cthe_0345, A3DCA4)
  (S)-lactate + NAD(+) = pyruvate + NADH + H(+) [RHEA:23444]
